Glycine biosynthesis in Ectothiorhodospira haloalkaliphila

Class: Amino-acid biosynthesis. Proteins placed by automatic annotation (unreviewed entries).

Sub-pathway: glycine from L-serine
Step 1 of 1: glycine hydroxymethyltransferase (EC 2.1.2.1). Genes: glyA (M911_08550, W8KUG0)
  (6R)-5,10-methylene-5,6,7,8-tetrahydrofolate + glycine + H2O = (6S)-5,6,7,8-tetrahydrofolate + L-serine [RHEA:15481]
